Organism: Zymoseptoria tritici IPO323. Proteins placed by automatic annotation (unreviewed entries).

Sub-pathway: L-alpha-aminoadipate from 2-oxoglutarate
Step 1 of 5: homocitrate synthase (EC 2.3.3.14). Genes: MYCGRDRAFT_110230 (F9XG31)
  acetyl-CoA + 2-oxoglutarate + H2O = (2R)-homocitrate + CoA + H(+) [RHEA:12929]
Step 3 of 5: homoaconitate hydratase (EC 4.2.1.36). Genes: MYCGRDRAFT_68535 (F9X2D3)
  (2R,3S)-homoisocitrate = cis-homoaconitate + H2O [RHEA:15485]

Sub-pathway: L-lysine from L-alpha-aminoadipate (fungal route)
Step 1 of 3: L-2-aminoadipate reductase (EC 1.2.1.95); L-aminoadipate-semialdehyde dehydrogenase (EC 1.2.1.31). Genes: LYS2 (MYCGRDRAFT_99148, F9X3R8)
  (S)-2-amino-6-oxohexanoate + AMP + diphosphate + NADP(+) = L-2-aminoadipate + NADPH + ATP + H(+) [RHEA:46936]
  (S)-2-amino-6-oxohexanoate + NAD(+) + H2O = L-2-aminoadipate + NADH + 2 H(+) [RHEA:12308]
  (S)-2-amino-6-oxohexanoate + NADP(+) + H2O = L-2-aminoadipate + NADPH + 2 H(+) [RHEA:12304]
Step 3 of 3: saccharopine dehydrogenase (NAD(+), L-lysine-forming) (EC 1.5.1.7). Genes: MYCGRDRAFT_60912 (F9XFY5)
  L-saccharopine + NAD(+) + H2O = L-lysine + 2-oxoglutarate + NADH + H(+) [RHEA:12440]

Pathway: L-lysine biosynthesis via AAA pathway (amino-acid biosynthesis) in Zymoseptoria tritici IPO323.
